Agmatine biosynthesis in Pseudomonas vancouverensis

Class: Amine and polyamine biosynthesis. Proteins placed by automatic annotation (unreviewed entries).

Sub-pathway: agmatine from L-arginine
Step 1 of 1: arginine decarboxylase (EC 4.1.1.19). Genes: speA (EIY72_14480, A0A1H2PA85)
  L-arginine + H(+) = agmatine + CO2 [RHEA:17641]
